Pathway: Chloroalkane and chloroalkene degradation - Leptotrichia buccalis
KEGG pathway lba00625
Organism: Leptotrichia buccalis (Prokaryotes > Bacteria > Fusobacteriota > Leptotrichia)
Derived from the reference map by orthology, which does not show that the pathway is active here.
Class: Metabolism > Xenobiotics biodegradation and metabolism

[Reactions]
Chloroacetic acid => Glycolate. Chloroacetic acid + H2O <=> Glycolate + Hydrochloric acid (R05287, EC 3.8.1.2). Catalysed by 2-haloacid dehalogenase: Lebu_0673.
trans-3-Chloro-2-propene-1-ol => trans-3-Chloroallyl aldehyde. trans-3-Chloro-2-propene-1-ol + NAD+ <=> trans-3-Chloroallyl aldehyde + NADH + H+ (R05233, EC 1.1.1.1). Catalysed by acetaldehyde dehydrogenase / alcohol dehydrogenase: Lebu_2076; alcohol dehydrogenase, propanol-preferring: Lebu_0601.
cis-3-Chloro-2-propene-1-ol => cis-3-Chloroallyl aldehyde. cis-3-Chloro-2-propene-1-ol + NAD+ <=> cis-3-Chloroallyl aldehyde + NADH + H+ (R05234, EC 1.1.1.1). Catalysed by acetaldehyde dehydrogenase / alcohol dehydrogenase: Lebu_2076; alcohol dehydrogenase, propanol-preferring: Lebu_0601.
